Pathway: mRNA surveillance pathway - Epinephelus fuscoguttatus (brown-marbled grouper)
KEGG pathway efo03015
Organism: Epinephelus fuscoguttatus (brown-marbled grouper) (Eukaryotes > Animals > Fishes > other Teleostei)
Genes are placed on KEGG's reference pathway by orthology. The organism may not use every step.
Class: Genetic Information Processing > Translation

The mRNA surveillance pathway is a quality control mechanism that detects and degrades abnormal mRNAs. These pathways include nonsense-mediated mRNA decay (NMD), nonstop mRNA decay (NSD), and no-go decay (NGD). NMD is a mechanism that eliminates mRNAs containing premature translation-termination codons (PTCs). In vertebrates, PTCs trigger efficient NMD when located upstream of an exon junction complex (EJC). Upf3, together with Upf1 and Upf2, may signal the presence of the PTC to the 5'end of the transcript, resulting in decapping and rapid exonucleolytic digestion of the mRNA. In the NSD pathway, which targets mRNAs lacking termination codons, the ribosome is believed to translate through the 3' untranslated region and stall at the end of the poly(A) tail. NSD involves an eRF3-like protein, Ski7p, which is hypothesized to bind the empty A site of the ribosome and recruit the exosome to degrade the mRNA from the 3' end. NGD targets mRNAs with stalls in translation elongation for endonucleolytic cleavage in a process involving the Dom34 and Hbs1 proteins.

## Interactions and regulation (reference wiring, genes placed by orthology)
ncbp1 binds ncbp2.
nudt21 binds cpsf6/125881746 [CPSF6_7].
clp1 binds pcf11.
The complex of fip1l1b/fip1l1a + 125901300 [CPSF3] + cpsf2 + cpsf1 + cpsf4 binds the complex of wdr33 + wdr82 + ppp1caa group (ppp1caa, ppp1cab, ppp1cc, 125883517 [PPP1C], 125897624 [PPP1C], 125901054 [PPP1C]) + ssu72.
nxf1a binds nxt2.
sympk binds the complex of cstf1 + cstf2 + cstf3.
msi1b group (msi1b, dazap1, 125889095 [MSI], 125892788 [MSI]) binds pabpc4 group (pabpc4, 125891193 [PABPC], 125892529 [PABPC], 125904481 [PABPC]).
etf1a binds the complex of upf2 + upf3b/upf3a.
The complex of upf2 + upf3b/upf3a binds gspt1l/gspt1.
gspt1l/gspt1 binds pabpc4 group.
smg1 binds ppp2cab group (ppp2cab, ppp2r1bb, ppp2r2ca, ppp2r2aa, ppp2r2ba, ppp2r2d, ppp2r2ab, ppp2r3b, ppp2r3c, ppp2r3a, ppp2r5b, ppp2r5a, ppp2r5cb, ppp2r5ca, ppp2r5eb, ppp2r5d, 125890647 [PPP2C], 125895058 [PPP2C], 125894847 [PPP2R2]) and smg7.
smg7 binds smg5.
ppp2cab group binds smg5 and smg6.
hbs1l binds pelo.

## Genes
rnmt (125904889): mRNA (guanine-N7-)-methyltransferase [K00565; EC 2.1.1.56]
etf1a (125894519): peptide chain release factor subunit 1 [K03265]
gspt1l (125878822): peptide chain release factor subunit 3 [K03267]
gspt1 (125880578): peptide chain release factor subunit 3 [K03267]
ppp2r1bb (125888765): serine/threonine-protein phosphatase 2A 65 kDa regulatory subunit A beta isoform [K03456]
ppp2r2ca (125886263): serine/threonine-protein phosphatase 2A regulatory subunit B [K04354]
ppp2r2aa (125890985): serine/threonine-protein phosphatase 2A regulatory subunit B [K04354]
ppp2r2ba (125894626): serine/threonine-protein phosphatase 2A regulatory subunit B [K04354]
125894847: serine/threonine-protein phosphatase 2A regulatory subunit B [K04354]
ppp2r2d (125903626): serine/threonine-protein phosphatase 2A regulatory subunit B [K04354]
ppp2r2ab (125905517): serine/threonine-protein phosphatase 2A regulatory subunit B [K04354]
125890647: serine/threonine-protein phosphatase 2A catalytic subunit [K04382; EC 3.1.3.16]
125895058: serine/threonine-protein phosphatase 2A catalytic subunit [K04382; EC 3.1.3.16]
ppp2cab (125898727): serine/threonine-protein phosphatase 2A catalytic subunit alpha isoform [K04382; EC 3.1.3.16]
sympk (125899271): symplekin [K06100]
ppp1caa (125879522): protein phosphatase 1, catalytic subunit, alpha isozyme a [K06269; EC 3.1.3.16]
ppp1cab (125880495): protein phosphatase 1, catalytic subunit, alpha isozyme b [K06269; EC 3.1.3.16]
125883517: serine\/threonine-protein phosphatase PP1-beta catalytic subunit [K06269; EC 3.1.3.16]
ppp1cc (125890352): serine/threonine-protein phosphatase PP1-gamma catalytic subunit A [K06269; EC 3.1.3.16]
125897624: serine\/threonine-protein phosphatase PP1-beta catalytic subunit-like [K06269; EC 3.1.3.16]
125901054: serine\/threonine-protein phosphatase PP1-beta catalytic subunit-like [K06269; EC 3.1.3.16]
pelo (125880494): protein pelota [K06965]
smg1 (125878797): serine/threonine-protein kinase SMG1 [K08873; EC 2.7.11.1]
smg6 (125898306): protein SMG6 [K11124; EC 3.1.-.-]
smg5 (125892729): protein SMG5 [K11125]
ppp2r3b (125899494): serine/threonine-protein phosphatase 2A regulatory subunit B'' [K11583]
ppp2r3c (125901385): serine/threonine-protein phosphatase 2A regulatory subunit B'' [K11583]
ppp2r3a (125901445): serine/threonine-protein phosphatase 2A regulatory subunit B'' [K11583]
ppp2r5b (125884138): serine/threonine-protein phosphatase 2A 56 kDa regulatory subunit beta isoform [K11584]
ppp2r5a (125896521): serine/threonine-protein phosphatase 2A 56 kDa regulatory subunit alpha isoform [K11584]
ppp2r5cb (125897281): protein phosphatase 2, regulatory subunit B', gamma b isoform X1 [K11584]
ppp2r5ca (125900432): serine/threonine-protein phosphatase 2A 56 kDa regulatory subunit gamma isoform isoform X1 [K11584]
ppp2r5eb (125901193): protein phosphatase 2, regulatory subunit B', epsilon isoform X1 [K11584]
ppp2r5d (125903921): serine/threonine-protein phosphatase 2A 56 kDa regulatory subunit delta isoform [K11584]
acin1b (125883650): apoptotic chromatin condensation inducer 1b [K12875]
acin1a (125902856): apoptotic chromatin condensation inducer in the nucleus isoform X1 [K12875]
rbm8a (125892751): RNA-binding protein 8A [K12876]
magoh (125896031): protein mago nashi homolog [K12877]
alyref (125879197): THO complex subunit 4 isoform X1 [K12881]
125884004: THO complex subunit 4-A-like [K12881]
ncbp1 (125894869): nuclear cap-binding protein subunit 1 [K12882]
ncbp2 (125895828): nuclear cap-binding protein subunit 2 isoform X1 [K12883]
eif4a3 (125885883): eukaryotic initiation factor 4A-III [K13025; EC 5.6.2.7]
fus (125879601): RNA-binding protein FUS [K13098]
taf15 (125888623): TATA-binding protein-associated factor 2N isoform X1 [K13098]
pnn (125901108): pinin [K13114]
125891193: embryonic polyadenylate-binding protein A-like isoform X1 [K13126]
125892529: polyadenylate-binding protein 1A [K13126]
pabpc4 (125900638): polyadenylate-binding protein 4 [K13126]
125904481: polyadenylate-binding protein 1A-like isoform X1 [K13126]
srrm1 (125900514): serine\/arginine repetitive matrix protein 1 isoform X1 [K13171]
rngtt (125897170): mRNA-capping enzyme [K13917; EC 2.7.7.50, 3.6.1.74]
nxf1a (125894339): nuclear RNA export factor 1 isoform X1 [K14284]
nxt2 (125894076): NTF2-related export protein 2 [K14285]
pym1 (125891691): partner of Y14 and mago [K14294]
casc3 (125879590): protein CASC3 [K14323]
sap18 (125885121): histone deacetylase complex subunit SAP18 [K14324]
upf2 (125883218): regulator of nonsense transcripts 2 [K14327]
upf3b (125894597): regulator of nonsense transcripts 3 [K14328]
upf3a (125899359): regulator of nonsense transcripts 3 [K14328]
125901993: poly(A) polymerase [K14376; EC 2.7.7.19]
papolg (125903182): poly(A) polymerase [K14376; EC 2.7.7.19]
pabpn1l (125880755): polyadenylate-binding protein 2 [K14396]
pabpn1 (125881617): polyadenylate-binding protein 2 [K14396]
nudt21 (125881344): cleavage and polyadenylation specificity factor subunit 5 [K14397]
125881746: cleavage and polyadenylation specificity factor subunit 6/7 [K14398]
cpsf6 (125882807): cleavage and polyadenylation specificity factor subunit 6/7 [K14398]
clp1 (125894411): polyribonucleotide 5'-hydroxyl-kinase [K14399; EC 2.7.1.78]
pcf11 (125897760): pre-mRNA cleavage complex 2 protein Pcf11 [K14400]
cpsf1 (125904532): cleavage and polyadenylation specificity factor subunit 1 [K14401]
cpsf2 (125897225): cleavage and polyadenylation specificity factor subunit 2 [K14402]
125901300: cleavage and polyadenylation specificity factor subunit 3 [K14403; EC 3.1.27.-]
cpsf4 (125879247): cleavage and polyadenylation specificity factor subunit 4 [K14404]
fip1l1b (125886035): pre-mRNA 3'-end-processing factor FIP1 [K14405]
fip1l1a (125896179): pre-mRNA 3'-end-processing factor FIP1 [K14405]
cstf1 (125888404): cleavage stimulation factor subunit 1 [K14406]
cstf2 (125894971): cleavage stimulation factor subunit 2 [K14407]
cstf3 (125903807): cleavage stimulation factor subunit 3 [K14408]
smg7 (125902866): protein SMG7 [K14409]
125889095: RNA-binding protein Musashi homolog 2-like isoform X1 [K14411]
msi1b (125890630): RNA-binding protein Musashi homolog 1b [K14411]
125892788: RNA-binding protein Musashi homolog 1-like [K14411]
dazap1 (125896267): DAZ-associated protein 1 isoform X1 [K14411]
hbs1l (125896768): elongation factor 1 alpha-like protein [K14416]
wdr82 (125891871): COMPASS component SWD2 [K14962]
wdr33 (125902718): polyadenylation factor subunit 2 [K15542]
ssu72 (125893857): RNA polymerase II subunit A C-terminal domain phosphatase SSU72 [K15544; EC 3.1.3.16]
ddx19b (125887015): ATP-dependent RNA helicase DDX19/DBP5 [K18655; EC 5.6.2.7]
ddx19a (125892235): ATP-dependent RNA helicase DDX19/DBP5 [K18655; EC 5.6.2.7]
gle1 (125890659): nucleoporin GLE1 [K18723]
tardbpa (125891663): TAR DNA-binding protein 43 [K23600]
tardbpb (125898186): TAR DNA-binding protein 43 [K23600]
